A KEGG organism pathway
Organism: Seohaeicola sp. tig00000074 (Prokaryotes > Bacteria > Alphaproteobacteria > Seohaeicola)
The steps and any description are KEGG's general ones. This genome's genes are matched to them by orthology.
Only part of this genome's gene assignments is listed here.

Reactions
3-(Methylthio)propanoyl-CoA => 3-(Methylthio)acryloyl-CoA. 3-(Methylthio)propanoyl-CoA + Acceptor <=> 3-(Methylthio)acryloyl-CoA + Reduced acceptor (R11130, EC 1.3.99.41). Catalysed by 3-(methylsulfanyl)propanoyl-CoA dehydrogenase: ACMUJL_06230.
Thiosulfate => Sulfate. Thiosulfate + 5 H2O + 8 Ferricytochrome c <=> 2 Sulfate + 8 Ferrocytochrome c + 10 H+ (R10151). Catalysed by L-cysteine S-thiosulfotransferase: soxA (ACMUJL_03575); L-cysteine S-thiosulfotransferase: soxX (ACMUJL_03590); sulfane dehydrogenase subunit SoxC: soxC (ACMUJL_03565); sulfur-oxidizing protein SoxY: soxY (ACMUJL_03585); sulfur-oxidizing protein SoxZ: soxZ (ACMUJL_03580).
3'-Phosphoadenylyl sulfate => Adenylyl sulfate. 3'-Phosphoadenylyl sulfate + H2O <=> Adenylyl sulfate + Orthophosphate (R00508, EC 3.1.3.7). Catalysed by 3'(2'), 5'-bisphosphate nucleotidase: cysQ (ACMUJL_11865).
O-Succinyl-L-homoserine + Hydrogen sulfide => Succinate + L-Homocysteine. O-Succinyl-L-homoserine + Hydrogen sulfide <=> L-Homocysteine + Succinate (R01288, EC 2.5.1.-). Catalysed by O-succinylhomoserine sulfhydrylase: metZ (ACMUJL_03790).
L-Homoserine => O-Succinyl-L-homoserine. Succinyl-CoA + L-Homoserine <=> CoA + O-Succinyl-L-homoserine (R01777, EC 2.3.1.46). Catalysed by homoserine O-succinyltransferase/O-acetyltransferase: metA (ACMUJL_01105).

This pathway is Sulfur metabolism - Seohaeicola sp. tig00000074.
KEGG pathway seoh00920
Class: Metabolism > Energy metabolism

Sulfur is an essential element for life and the metabolism of organic sulfur compounds plays an important role in the global sulfur cycle. Sulfur occurs in various oxidation states ranging from +6 in sulfate to -2 in sulfide (H2S). Sulfate reduction can occur in both an energy consuming assimilatory pathway and an energy producing dissimilatory pathway. The assimilatory pathway, which is found in a wide range of organisms, produces reduced sulfur compounds for the biosynthesis of S-containing amino acids and does not lead to direct excretion of sulfide. In the dissimilatory pathway, which is restricted to obligatory anaerobic bacterial and archaeal lineages, sulfate (or sulfur) is the terminal electron acceptor of the respiratory chain producing large quantities of inorganic sulfide. Both pathways start from the activation of sulfate by reaction with ATP to form adenylyl sulfate (APS). In the assimilatory pathway APS is converted to 3'-phosphoadenylyl sulfate (PAPS) and then reduced to sulfite, and sulfite is further reduced to sulfide by the assimilatory sulfite reductase. In the dissimilatory pathway APS is directly reduced to sulfite, and sulfite is further reduced to sulfide by the dissimilatory sulfite reductase. The capacity for oxidation of sulfur is quite widespread among bacteria and archaea, comprising phototrophs and chemolithoautotrophs. The SOX (sulfur-oxidation) system is a well-known sulfur oxidation pathway and is found in both photosynthetic and non-photosynthetic sulfur-oxidizing bacteria. Green sulfur bacteria and purple sulfur bacteria carry out anoxygenic photosynthesis with reduced sulfur compounds such as sulfide and elemental sulfur, as well as thiosulfate (in some species with the SOX system), as the electron donor for photoautotrophic growth. In some chemolithoautotrophic sulfur oxidizers (such as Thiobacillus denitrificans), it has been suggested that dissimilatory sulfur reduction enzymes operate in the reverse direction, forming a sulfur oxidation pathway from sulfite to APS and then to sulfate.

Modules complete in this genome
Sulfur oxidation, SOX system, thiosulfate => sulfate (M00595)
